DTTP biosynthesis in Maribacter aquivivus

Class: Pyrimidine metabolism. Proteins placed by automatic annotation (unreviewed entries).

Member: thymidylate synthase (EC 2.1.1.45). Genes: thyA (SAMN04488007_3778, A0A1M6V252)
  dUMP + (6R)-5,10-methylene-5,6,7,8-tetrahydrofolate = 7,8-dihydrofolate + dTMP [RHEA:12104]
